# Neuroactive ligand signaling - Oryctolagus cuniculus (rabbit)
KEGG pathway ocu04082
Organism: Oryctolagus cuniculus (rabbit) (Eukaryotes > Animals > Mammals > Lagomorpha)
Projected from a reference pathway through KEGG orthologs, so not all of it need apply to this organism.
Class: Environmental Information Processing > Signaling molecules and interaction

Neuroactive ligand signaling is a process where receptors and ligands on the cell membrane initiate intracellular signaling pathways. It plays a crucial role in the development of various brain disorders.

[Interactions and regulation (reference wiring, genes placed by orthology)]
* L-Glutamate is linked to GRM1/GRM5, GRM2 group (GRM2, GRM3, GRM4, GRM6, GRM7, GRM8), GRIN3A group (GRIN3A, GRIN3B, GRIN1, GRIN2A, GRIN2B, GRIN2C, GRIN2D), GRIA1 group (GRIA1, GRIA2, GRIA3, GRIA4), GRIK1 group (GRIK1, GRIK2, GRIK3, GRIK4, GRIK5) and SLC1A1 group (SLC1A1, SLC1A2, SLC1A3, SLC1A6, SLC1A7) (relation type not given).
* GRM1/GRM5 activates GNAQ and GNAS/100346323 [GNAS].
* GNAQ activates PLCB1 group (PLCB1, PLCB2, PLCB4, PLCB3).
* PLCB1 group is linked to PRKCA/PRKCB/PRKCG via Diacylglycerol.
* GNAS/100346323 [GNAS] activates ADCY2 group (ADCY2, ADCY3, ADCY5, ADCY6, ADCY7, ADCY8, ADCY9, ADCY4, 103347035 [ADCY1]).
* ADCY2 group is linked to PRKACA/PRKACB via 3',5'-Cyclic AMP.
* GRM2 group activates GNB5 group (GNB5, GNAI1, GNAI2, GNAI3, GNAO1, GNB1, GNB2, GNB3, GNG3, GNG4, GNG10, GNG11, GNGT1, GNGT2, GNG13, GNG2, GNG12, GNG14, GNB4, GNG8, 127489280 [GNB1], 108178480 [GNG5]).
* GNB5 group inhibits ADCY3 group (ADCY2, ADCY3, ADCY5, ADCY6, ADCY7, ADCY8, ADCY9, ADCY4, GABRR1, GABRR3, GABRR2, 103347035 [ADCY1]).
* Calcium cation/Sodium cation is linked to GRIN3A group (relation type not given).
* Sodium cation is linked to GRIA1 group (relation type not given).
* L-Adrenaline/L-Noradrenaline is linked to ADRA1D/ADRA1B/ADRA1A, ADRB1/ADRB2, ADRA2A/ADRA2B and SLC6A2 (relation type not given).
* ADRA1D/ADRA1B/ADRA1A activates GNAQ.
* ADRA2A/ADRA2B activates GNB5 group.
* GNB5 group inhibits ADCY2 group.
* ADRB1/ADRB2 activates GNAS/100346323 [GNAS].
* L-Adrenaline/L-Noradrenaline is linked to SLC18A1/SLC18A2 (relation type not given).
* Sodium cation/Calcium cation is linked to GRIK1 group (relation type not given).
* L-Glutamate is linked to SLC17A8/SLC17A7/SLC17A6 (relation type not given).
* Histamine is linked to HRH1, HRH2/103348006 [HRH2] and HRH3/100351451 [HRH3] (relation type not given).
* HRH3/100351451 [HRH3] activates GNB5 group.
* HRH2/103348006 [HRH2] activates GNAS/100346323 [GNAS].
* HRH1 activates GNAQ.
* Histamine is linked to SLC18A1/SLC18A2 (relation type not given).
* 4-Aminobutanoate is linked to GABBR2/GABBR1, GABRR1 group (GABRR1, GABRR3, GABRR2, GABRA2, GABRA4, GABRA5, GABRA3, GABRA6, GABRA1, GABRB1, GABRB3, GABRB2, GABRD, GABRE, GABRG1, GABRG2, GABRG3, GABRP, GABRQ) and SLC6A1 group (SLC6A1, SLC6A11, SLC6A12, SLC6A13) (relation type not given).
* GABBR2/GABBR1 activates GNB5 group.
* Glycine is linked to GLRA1/GLRB/GLRA3 and SLC6A5/SLC6A9 (relation type not given).
* Cl- is linked to GLRA1/GLRB/GLRA3 (relation type not given).
* 4-Aminobutanoate is linked to SLC32A1 (relation type not given).
* ATP/ADP/UTP is linked to P2RY1 group (P2RY1, P2RY2, P2RY4, P2RY6, P2RY11) (relation type not given).
* P2RY1 group activates GNAQ.
* ATP is linked to P2RY11 (relation type not given).
* P2RY11 activates GNAS/100346323 [GNAS].
* Acetylcholine is linked to CHRM1/CHRM3/CHRM5, CHRM2/CHRM4/127486600 [CHRM4] and CHRNA3 group (CHRNA3, CHRNA4, CHRNA7, CHRNB2, CHRNA6) (relation type not given).
* CHRM2/CHRM4/127486600 [CHRM4] activates GNB5 group.
* CHRM1/CHRM3/CHRM5 activates GNAQ.
* Glycine is linked to SLC32A1 (relation type not given).
* ADP/UDP-glucose is linked to P2RY13/P2RY12/P2RY14 (relation type not given).
* P2RY13/P2RY12/P2RY14 activates GNB5 group.
* ATP is linked to P2RX2 group (P2RX2, P2RX1, P2RX3, P2RX4, P2RX5, P2RX6) (relation type not given).
* ATP is linked to ADORA1/ADORA3 (relation type not given).
* ADORA1/ADORA3 activates GNAS/100346323 [GNAS].
* Adenosine is linked to ADORA2A/ADORA2B (relation type not given).
* ADORA2A/ADORA2B activates GNB5 group.
* Sodium cation/Calcium cation is linked to P2RX2 group (relation type not given).
* Sodium cation/Calcium cation is linked to CHRNA3 group (relation type not given).
* CHAT/127488395 [CHAT] is linked to SLC18A3/127488394 [SLC18A3] via Acetylcholine.
* POMC activates MC3R/MC4R/127492371 [MC4R].
* MC3R/MC4R/127492371 [MC4R] activates GNAS/100346323 [GNAS].
* ATP is linked to SLC17A9 (relation type not given).
* Dopamine is linked to DRD1, DRD5 and DRD2/DRD3 (relation type not given).
* DRD1 activates GNAQ.
* DRD2/DRD3 activates GNB5 group.
* GNB5 group inhibits ADCY5.
* DRD5 activates GNAL/GNAS/100346323 [GNAS].
* GNAL/GNAS/100346323 [GNAS] activates ADCY5.
* ADCY5 is linked to PRKACA/PRKACB via 3',5'-Cyclic AMP.
* Dopamine is linked to SLC18A1/SLC18A2 (relation type not given).
* AGRP inhibits MC3R/MC4R/127492371 [MC4R].
* POMC activates OGFRL1 group (OGFRL1, OGFR, OPRD1, OPRK1, OPRL1, OPRM1).
* OGFRL1 group activates GNB5 group.
* PDYN activates OGFRL1 group.
* PENK activates OGFRL1 group.
* PNOC activates OGFRL1 group.
* TAC4/TAC1 activates TACR1.
* TACR1 activates GNAQ.
* Serotonin is linked to HTR2A/HTR2B/HTR2C, HTR4/HTR6/HTR7, HTR1A group (HTR1A, HTR1B, HTR1D, HTR1F, HTR1E, HTR5BP, HTR5A), HTR3B group (HTR3B, HTR3A, 100350832 [HTR3], 100358891 [HTR3]) and SLC6A4 (relation type not given).
* HTR1A group activates GNB5 group.
* HTR4/HTR6/HTR7 activates GNAS/100346323 [GNAS].
* HTR2A/HTR2B/HTR2C activates GNAQ.
* TAC1 activates TACR2.
* TACR2 activates GNAQ.
* TAC3 activates TACR3.
* TACR3 activates GNAQ.
* Sodium cation is linked to HTR3B group (relation type not given).
* Serotonin is linked to SLC18A1/SLC18A2 (relation type not given).

[Genes]
* CHAT (100342226): choline O-acetyltransferase [K00623; EC 2.3.1.6]
* 127488395: LOW QUALITY PROTEIN: choline O-acetyltransferase [K00623; EC 2.3.1.6]
* PRKCA (100037720): protein kinase [K02677; EC 2.7.11.13]
* CHRM1 (100346573): cholinergic receptor muscarinic 1 [K04129]
* CHRM2 (100342878): cholinergic receptor muscarinic 2 [K04130]
* CHRM3 (100355313): cholinergic receptor muscarinic 3 [K04131]
* CHRM4 (100008791): cholinergic receptor muscarinic 4 [K04132]
* 127486600: LOW QUALITY PROTEIN: muscarinic acetylcholine receptor M4-like [K04132]
* CHRM5 (100342984): cholinergic receptor muscarinic 5 [K04133]
* ADRA1A (100009237): adrenoceptor alpha 1A [K04135]
* ADRA1B (100008731): adrenoceptor alpha 1B [K04136]
* ADRA1D (100009398): adrenoceptor alpha 1D [K04137]
* ADRA2A (100009424): adrenoceptor alpha 2A [K04138]
* ADRA2B (100352237): adrenoceptor alpha 2B [K04139]
* ADRB1 (100338084): adrenoceptor beta 1 [K04141]
* ADRB2 (100340821): adrenoceptor beta 2 [K04142]
* DRD1 (100008915): dopamine receptor D1 [K04144]
* DRD2 (100347371): dopamine receptor D2 [K04145]
* DRD3 (100343485): dopamine receptor D3 [K04146]
* HRH1 (100348650): histamine receptor H1 [K04149]
* HRH2 (100338726): histamine receptor H2 [K04150]
* 103348006: histamine H2 receptor-like [K04150]
* HRH3 (100009035): histamine receptor H3 [K04151]
* 100351451: histamine H3 receptor [K04151]
* HTR1A (100008780): 5-hydroxytryptamine receptor 1A [K04153]
* HTR1B (100009594): 5-hydroxytryptamine receptor 1B [K04153]
* HTR1D (100328964): 5-hydroxytryptamine receptor 1D [K04153]
* HTR1F (100345520): 5-hydroxytryptamine receptor 1F [K04153]
* HTR1E (100358620): 5-hydroxytryptamine receptor 1E [K04153]
* HTR2A (100009461): 5-hydroxytryptamine receptor 2A [K04157]
* HTR2B (100343392): 5-hydroxytryptamine receptor 2B [K04157]
* HTR2C (100343600): 5-hydroxytryptamine receptor 2C [K04157]
* HTR4 (100338471): 5-hydroxytryptamine receptor 4 [K04160]
* HTR5BP (100328888): 5-hydroxytryptamine (serotonin) receptor 5B, pseudogene [K04161]
* HTR5A (100353538): 5-hydroxytryptamine receptor 5A [K04161]
* HTR6 (100345437): 5-hydroxytryptamine receptor 6 [K04162]
* HTR7 (100009356): 5-hydroxytryptamine receptor 7 [K04163]
* MC3R (100346152): melanocortin 3 receptor [K04201]
* MC4R (100355375): melanocortin 4 receptor [K04202]
* 127492371: melanocortin receptor 4 [K04202]
* OPRD1 (100351268): opioid receptor delta 1 [K04213]
* OPRK1 (100354170): opioid receptor kappa 1 [K04214]
* OPRM1 (100350756): mu-type opioid receptor [K04215]
* OPRL1 (127485769): nociceptin receptor isoform X1 [K04216]
* TACR1 (100357296): tachykinin receptor 1 [K04222]
* TACR2 (100009175): tachykinin receptor 2 [K04223]
* TACR3 (100008721): tachykinin receptor 3 [K04224]
* ADORA1 (100328615): adenosine A1 receptor [K04265]
* ADORA2A (100339944): adenosine A2a receptor [K04266]
* ADORA2B (100008951): adenosine A2b receptor [K04267]
* ADORA3 (100008725): adenosine A3 receptor [K04268]
* P2RY2 (103344944): purinergic receptor P2Y2 [K04269]
* P2RY1 (100353792): purinergic receptor P2Y1 [K04270]
* P2RY4 (100345884): pyrimidinergic receptor P2Y4 [K04271]
* P2RY6 (100358580): pyrimidinergic receptor P2Y6 [K04272]
* P2RY12 (100345006): P2Y purinoceptor 12 [K04298]
* P2RY14 (100343226): purinergic receptor P2Y14 [K04299]
* PRKACA (100008815): protein kinase cAMP-activated catalytic subunit alpha [K04345; EC 2.7.11.11]
* PRKACB (100342212): protein kinase cAMP-activated catalytic subunit beta [K04345; EC 2.7.11.11]
* GNG12 (103350153): G protein subunit gamma 12 [K04347]
* GNG14 (108176185): guanine nucleotide-binding protein G(I)/G(S)/G(O) subunit gamma-7 [K04347]
* GNAO1 (100342283): G protein subunit alpha o1 [K04534]
* GNB1 (100337783): G protein subunit beta 1 [K04536]
* 127489280: guanine nucleotide-binding protein G(I)/G(S)/G(T) subunit beta-1 [K04536]
* GNB2 (100356799): G protein subunit beta 2 [K04537]
* GNB4 (100338332): G protein subunit beta 4 [K04538]
* GNB5 (100008941): G protein subunit beta 5 [K04539]
* GNG3 (100348350): G protein subunit gamma 3 [K04540]
* GNG4 (103350926): G protein subunit gamma 4 [K04541]
* 108178480: guanine nucleotide-binding protein G(I)/G(S)/G(O) subunit gamma-5 [K04542]
* GNG8 (100355417): G protein subunit gamma 8 [K04544]
* GNG10 (108177128): G protein subunit gamma 10 [K04545]
* GNG11 (100342201): G protein subunit gamma 11 [K04546]
* GNG13 (127489712): guanine nucleotide-binding protein G(I)/G(S)/G(O) subunit gamma-13 [K04547]
* GNGT1 (100342450): G protein subunit gamma transducin 1 [K04548]
* GNGT2 (108178552): G protein subunit gamma transducin 2 [K04549]
* GRM1 (100356201): glutamate metabotropic receptor 1 [K04603]
* GRM5 (100340633): glutamate metabotropic receptor 5 [K04604]
* GRM2 (100343810): glutamate metabotropic receptor 2 [K04605]
* GRM3 (100356452): glutamate metabotropic receptor 3 [K04606]
* GRM4 (100347907): glutamate metabotropic receptor 4 [K04607]
* GRM6 (100009501): glutamate metabotropic receptor 6 [K04608]
* GRM7 (100346053): glutamate metabotropic receptor 7 [K04609]
* GRM8 (100344818): glutamate metabotropic receptor 8 [K04610]
* GABBR2 (100346845): gamma-aminobutyric acid type [K04615]
* GABBR1 (100353026): gamma-aminobutyric acid type [K04615]
* GNAI1 (100338391): G protein subunit alpha i1 [K04630]
* GNAI2 (100339066): G protein subunit alpha i2 [K04630]
* GNAI3 (100359147): G protein subunit alpha i3 [K04630]
* GNAS (100008904): GNAS complex locus [K04632]
* 100346323: neuroendocrine secretory protein 55-like [K04632]
* GNAL (100348829): G protein subunit alpha L [K04633]
* GNAQ (100340719): guanine nucleotide-binding protein G(q) subunit alpha [K04634]
* CHRNA3 (100342666): cholinergic receptor nicotinic alpha 3 subunit [K04805]
* CHRNA4 (100345481): cholinergic receptor nicotinic alpha 4 subunit [K04806]
* CHRNA6 (100355656): cholinergic receptor nicotinic alpha 6 subunit [K04808]
* CHRNA7 (100342986): cholinergic receptor nicotinic alpha 7 subunit [K04809]
* CHRNB2 (100347248): cholinergic receptor nicotinic beta 2 subunit [K04813]
* HTR3B (100008789): 5-hydroxytryptamine receptor 3B isoform X2 [K04819]
* HTR3A (100009570): 5-hydroxytryptamine receptor 3A [K04819]
* 100350832: 5-hydroxytryptamine receptor 3C-like [K04819]
* 100358891: LOW QUALITY PROTEIN: 5-hydroxytryptamine receptor 3C-like [K04819]
* SLC6A1 (103349186): LOW QUALITY PROTEIN: sodium- and chloride-dependent GABA transporter 1 [K05034]
* SLC6A2 (100341516): sodium-dependent noradrenaline transporter isoform X2 [K05035]
* SLC6A4 (100340600): sodium-dependent serotonin transporter isoform X1 [K05037]
* SLC6A5 (100339626): sodium- and chloride-dependent glycine transporter 2 isoform X1 [K05038]
* SLC6A9 (100351167): sodium- and chloride-dependent glycine transporter 1 isoform X3 [K05038]
* SLC6A11 (100348900): sodium- and chloride-dependent GABA transporter 3 [K05044]
* SLC6A12 (100009202): sodium- and chloride-dependent betaine transporter [K05045]
* SLC6A13 (100352075): sodium- and chloride-dependent GABA transporter 2 isoform X1 [K05046]
* GABRA2 (100339376): gamma-aminobutyric acid receptor subunit alpha-2 isoform X1 [K05175]
* GABRA4 (100339882): gamma-aminobutyric acid type [K05175]
* GABRA5 (100340943): gamma-aminobutyric acid type [K05175]
* GABRA3 (100349107): gamma-aminobutyric acid type [K05175]
* GABRA6 (100356785): gamma-aminobutyric acid type [K05175]
* GABRA1 (100357047): gamma-aminobutyric acid type [K05175]
* GABRB1 (100340127): gamma-aminobutyric acid type [K05181]
* GABRB3 (100341200): gamma-aminobutyric acid type [K05181]
* GABRB2 (100356357): gamma-aminobutyric acid type [K05181]
* GABRD (100348213): gamma-aminobutyric acid type [K05184]
* GABRE (100349357): gamma-aminobutyric acid type [K05185]
* GABRG1 (100356092): gamma-aminobutyric acid type [K05186]
* GABRG2 (100357302): gamma-aminobutyric acid type [K05186]
* GABRG3 (108178364): gamma-aminobutyric acid type [K05186]
* GABRP (100339970): gamma-aminobutyric acid type [K05189]
* GABRR1 (100341013): gamma-aminobutyric acid type [K05190]
* GABRR3 (100341192): gamma-aminobutyric acid type [K05190]
* GABRR2 (100341270): gamma-aminobutyric acid type [K05190]
* GABRQ (100352807): gamma-aminobutyric acid type [K05192]
* GLRA1 (100344552): glycine receptor alpha 1 [K05193]
* GLRA3 (100358671): glycine receptor alpha 3 [K05195]
* GLRB (100342060): glycine receptor beta [K05196]
* GRIA1 (100348217): glutamate ionotropic receptor AMPA type subunit 1 [K05197]
* GRIA2 (100357153): glutamate ionotropic receptor AMPA type subunit 2 [K05198]
* GRIA3 (100341980): glutamate ionotropic receptor AMPA type subunit 3 [K05199]
* GRIA4 (100338204): glutamate ionotropic receptor AMPA type subunit 4 [K05200]
* GRIK1 (100354052): glutamate ionotropic receptor kainate type subunit 1 [K05201]
* GRIK2 (100356816): glutamate ionotropic receptor kainate type subunit 2 [K05202]
* GRIK3 (100354824): glutamate ionotropic receptor kainate type subunit 3 [K05203]
* GRIK4 (100339368): glutamate ionotropic receptor kainate type subunit 4 [K05204]
* GRIK5 (100349640): glutamate ionotropic receptor kainate type subunit 5 [K05205]
* GRIN1 (127486893): glutamate receptor ionotropic, NMDA 1 isoform X1 [K05208]
* GRIN2A (100337889): glutamate ionotropic receptor NMDA type subunit 2A [K05209]
* GRIN2B (100353266): glutamate ionotropic receptor NMDA type subunit 2B [K05210]
* GRIN2C (100356338): glutamate ionotropic receptor NMDA type subunit 2C [K05211]
* GRIN2D (103346363): LOW QUALITY PROTEIN: glutamate receptor ionotropic, NMDA 2D [K05212]
* GRIN3A (100343526): glutamate ionotropic receptor NMDA type subunit 3A [K05213]
* GRIN3B (127489904): glutamate receptor ionotropic, NMDA 3B isoform X1 [K05214]
* P2RX1 (100350587): purinergic receptor P2X 1 [K05215]
* P2RX2 (100356670): purinergic receptor P2X 2 [K05216]
* P2RX3 (100348378): purinergic receptor P2X 3 [K05217]
* P2RX4 (100008720): purinergic receptor P2X 4 [K05218]
* P2RX4 (127488424): P2X purinoceptor 4 [K05218]
* P2RX5 (100355479): purinergic receptor P2X 5 [K05219]
* P2RX6 (100349719): purinergic receptor P2X 6 [K05221]
* POMC (100344462): proopiomelanocortin [K05228]
* AGRP (100350397): agouti related protein [K05231]
* TAC1 (100009275): tachykinin precursor 1 [K05239]
* TAC3 (100343758): tachykinin 3 [K05240]
* TAC4 (100008925): tachykinin 4 (hemokinin) [K05241]
* SLC1A1 (100009070): excitatory amino acid transporter 3 [K05612]
* SLC1A2 (100350064): solute carrier family 1 (glial high affinity glutamate transporter), member 2 [K05613]
* SLC1A3 (100345247): solute carrier family 1 member 3 [K05614]
* SLC1A6 (100349456): solute carrier family 1 (high affinity glutamate/aspartate transporter), member 6 [K05617]
* SLC1A7 (103350182): solute carrier family 1 (glutamate transporter), member 7 [K05618]
* DRD5 (100342687): dopamine receptor D5 [K05840]
* PLCB1 (100341512): phospholipase [K05858; EC 3.1.4.11]
* PLCB2 (100348672): phospholipase [K05858; EC 3.1.4.11]
* PLCB4 (100350395): phospholipase [K05858; EC 3.1.4.11]
* PLCB3 (103347536): 1-phosphatidylinositol 4,5-bisphosphate phosphodiesterase beta-3 [K05858; EC 3.1.4.11]
* GNB3 (100346625): G protein subunit beta 3 [K07825]
* GNG2 (100352954): G protein subunit gamma 2 [K07826]
* 103347035: adenylate cyclase type 1 [K08041; EC 4.6.1.1]
* ADCY2 (100009201): adenylate cyclase 2 [K08042; EC 4.6.1.1]
* ADCY3 (100343958): adenylate cyclase 3 [K08043; EC 4.6.1.1]
* ADCY4 (100346742): adenylate cyclase 4 [K08044; EC 4.6.1.1]
* ADCY5 (100009315): adenylate cyclase 5 [K08045; EC 4.6.1.1]
* ADCY6 (100354934): adenylate cyclase 6 [K08046; EC 4.6.1.1]
* ADCY7 (100357357): adenylate cyclase 7 [K08047; EC 4.6.1.1]
* ADCY8 (100337882): adenylate cyclase 8 [K08048; EC 4.6.1.1]
* ADCY9 (100340877): adenylate cyclase 9 [K08049; EC 4.6.1.1]
* SLC18A1 (100340936): MFS transporter, DHA1 family, solute carrier family 18 (vesicular amine transporter), member A1/2 [K08155]
* SLC18A2 (100351780): MFS transporter, DHA1 family, solute carrier family 18 (vesicular amine transporter), member A1/2 [K08155]
* P2RY11 (108175884): purinergic receptor P2Y11 [K08387]
* P2RY13 (100343482): purinergic receptor P2Y13 [K08388]
* SLC17A8 (100338809): MFS transporter, ACS family, solute carrier family 17 (sodium-dependent inorganic phosphate cotransporter), member 6/7/8 [K12302]
* SLC17A7 (100339044): MFS transporter, ACS family, solute carrier family 17 (sodium-dependent inorganic phosphate cotransporter), member 6/7/8 [K12302]
* SLC17A6 (100349381): MFS transporter, ACS family, solute carrier family 17 (sodium-dependent inorganic phosphate cotransporter), member 6/7/8 [K12302]
* SLC17A9 (100341409): MFS transporter, ACS family, solute carrier family 17 (sodium-dependent inorganic phosphate cotransporter), member 9 [K12303]
* SLC5A7 (100345314): solute carrier family 5 (high affinity choline transporter), member 7 [K14387]
* SLC18A3 (100346044): vesicular acetylcholine transporter [K14636]
* 127488394: vesicular acetylcholine transporter [K14636]
* SLC32A1 (100350638): vesicular inhibitory amino acid transporter [K15015]
* PDYN (100341339): prodynorphin [K15840]
* PENK (100342780): proenkephalin [K18832]
* PRKCB (100037719): protein kinase [K19662; EC 2.7.11.13]
* PRKCG (100009102): protein kinase [K19663; EC 2.7.11.13]
* PNOC (100349474): prepronociceptin [K25696]
* OGFRL1 (100344070): opioid growth factor receptor [K27951]
* OGFR (127485899): opioid growth factor receptor [K27951]
